Organism: Nicotiana tabacum
Source: PlantRegMap (part 2 of 2)

Genes with the motif in their promoter, continued:
LOC107795991, LOC107795999, LOC107796061, LOC107796068, LOC107796106, LOC107796130, LOC107796137, LOC107796243, LOC107796272, LOC107796335, LOC107796336, LOC107796357, LOC107796360, LOC107796392, LOC107796466, LOC107796470, LOC107796475, LOC107796481, LOC107796529, LOC107796549, LOC107796605, LOC107796639, LOC107796658, LOC107796680, LOC107796689,
LOC107796731, LOC107796782, LOC107796858, LOC107796948, LOC107796993, LOC107797020, LOC107797028, LOC107797082, LOC107797090, LOC107797101, LOC107797154, LOC107797175, LOC107797190, LOC107797205, LOC107797247, LOC107797248, LOC107797274, LOC107797318, LOC107797320, LOC107797344, LOC107797394, LOC107797399, LOC107797491, LOC107797504, LOC107797519,
LOC107797523, LOC107797553, LOC107797573, LOC107797609, LOC107797610, LOC107797672, LOC107797694, LOC107797702, LOC107797824, LOC107797884, LOC107797888, LOC107797915, LOC107797937, LOC107797942, LOC107797952, LOC107797954, LOC107797959, LOC107798013, LOC107798024, LOC107798077, LOC107798142, LOC107798194, LOC107798202, LOC107798208, LOC107798231,
LOC107798275, LOC107798311, LOC107798424, LOC107798452, LOC107798453, LOC107798466, LOC107798470, LOC107798485, LOC107798539, LOC107798559, LOC107798566, LOC107798623, LOC107798728, LOC107798739, LOC107798778, LOC107798813, LOC107798869, LOC107798904, LOC107798910, LOC107798933, LOC107798936, LOC107798968, LOC107798986, LOC107799075, LOC107799081,
LOC107799102, LOC107799184, LOC107799187, LOC107799210, LOC107799212, LOC107799238, LOC107799239, LOC107799286, LOC107799321, LOC107799336, LOC107799338, LOC107799340, LOC107799358, LOC107799384, LOC107799390, LOC107799394, LOC107799406, LOC107799411, LOC107799455, LOC107799467, LOC107799502, LOC107799547, LOC107799559, LOC107799565, LOC107799602,
LOC107799693, LOC107799705, LOC107799718, LOC107799721, LOC107799730, LOC107799736, LOC107799795, LOC107799800, LOC107799804, LOC107799832, LOC107799866, LOC107799876, LOC107799894, LOC107799905, LOC107799956, LOC107799961, LOC107799968, LOC107799978, LOC107800030, LOC107800041, LOC107800104, LOC107800142, LOC107800143, LOC107800176, LOC107800178,
LOC107800208, LOC107800246, LOC107800256, LOC107800284, LOC107800293, LOC107800328, LOC107800343, LOC107800371, LOC107800372, LOC107800378, LOC107800383, LOC107800389, LOC107800396, LOC107800410, LOC107800418, LOC107800458, LOC107800465, LOC107800527, LOC107800536, LOC107800544, LOC107800563, LOC107800584, LOC107800609, LOC107800614, LOC107800617,
LOC107800627, LOC107800642, LOC107800709, LOC107800726, LOC107800734, LOC107800750, LOC107800757, LOC107800780, LOC107800793, LOC107800844, LOC107800867, LOC107800875, LOC107800916, LOC107800931, LOC107800956, LOC107800957, LOC107800963, LOC107800971, LOC107800990, LOC107801026, LOC107801053, LOC107801125, LOC107801134, LOC107801212, LOC107801221,
LOC107801251, LOC107801273, LOC107801280, LOC107801287, LOC107801291, LOC107801324, LOC107801342, LOC107801353, LOC107801367, LOC107801386, LOC107801421, LOC107801435, LOC107801442, LOC107801461, LOC107801464, LOC107801475, LOC107801479, LOC107801480, LOC107801491, LOC107801527, LOC107801576, LOC107801578, LOC107801588, LOC107801612, LOC107801634,
LOC107801638, LOC107801642, LOC107801678, LOC107801716, LOC107801723, LOC107801725, LOC107801759, LOC107801765, LOC107801786, LOC107801788, LOC107801792, LOC107801799, LOC107801802, LOC107801820, LOC107801836, LOC107801854, LOC107801886, LOC107801896, LOC107801924, LOC107802001, LOC107802054, LOC107802063, LOC107802064, LOC107802084, LOC107802088,
LOC107802110, LOC107802124, LOC107802154, LOC107802257, LOC107802260, LOC107802268, LOC107802285, LOC107802298, LOC107802324, LOC107802332, LOC107802355, LOC107802367, LOC107802388, LOC107802440, LOC107802445, LOC107802473, LOC107802505, LOC107802577, LOC107802604, LOC107802628, LOC107802650, LOC107802655, LOC107802660, LOC107802690, LOC107802720,
LOC107802761, LOC107802858, LOC107802873, LOC107802889, LOC107802907, LOC107802922, LOC107802932, LOC107802983, LOC107803001, LOC107803018, LOC107803038, LOC107803048, LOC107803049, LOC107803166, LOC107803179, LOC107803191, LOC107803192, LOC107803198, LOC107803302, LOC107803341, LOC107803342, LOC107803365, LOC107803373, LOC107803451, LOC107803458,
LOC107803462, LOC107803483, LOC107803498, LOC107803583, LOC107803591, LOC107803637, LOC107803673, LOC107803744, LOC107803745, LOC107803779, LOC107803782, LOC107803785, LOC107803833, LOC107803868, LOC107803877, LOC107803880, LOC107803929, LOC107803936, LOC107803949, LOC107803973, LOC107803986, LOC107803996, LOC107804036, LOC107804045, LOC107804064,
LOC107804090, LOC107804101, LOC107804107, LOC107804129, LOC107804219, LOC107804226, LOC107804229, LOC107804248, LOC107804250, LOC107804332, LOC107804334, LOC107804341, LOC107804378, LOC107804390, LOC107804411, LOC107804456, LOC107804501, LOC107804502, LOC107804520, LOC107804549, LOC107804579, LOC107804633, LOC107804647, LOC107804704, LOC107804735,
LOC107804759, LOC107804781, LOC107804801, LOC107804846, LOC107804851, LOC107804862, LOC107804872, LOC107804878, LOC107804879, LOC107804883, LOC107804894, LOC107804902, LOC107804936, LOC107804947, LOC107804962, LOC107804981, LOC107804994, LOC107805030, LOC107805085, LOC107805104, LOC107805121, LOC107805129, LOC107805131, LOC107805187, LOC107805241,
LOC107805278, LOC107805301, LOC107805361, LOC107805376, LOC107805421, LOC107805434, LOC107805494, LOC107805554, LOC107805559, LOC107805611, LOC107805621, LOC107805665, LOC107805714, LOC107805749, LOC107805776, LOC107805789, LOC107805824, LOC107805881, LOC107805956, LOC107806003, LOC107806033, LOC107806034, LOC107806039, LOC107806047, LOC107806088,
LOC107806092, LOC107806174, LOC107806178, LOC107806185, LOC107806215, LOC107806216, LOC107806221, LOC107806243, LOC107806261, LOC107806263, LOC107806276, LOC107806289, LOC107806342, LOC107806364, LOC107806366, LOC107806404, LOC107806409, LOC107806455, LOC107806467, LOC107806490, LOC107806516, LOC107806567, LOC107806616, LOC107806630, LOC107806631,
LOC107806638, LOC107806677, LOC107806692, LOC107806701, LOC107806708, LOC107806709, LOC107806712, LOC107806718, LOC107806781, LOC107806792, LOC107806798, LOC107806802, LOC107806870, LOC107806904, LOC107806965, LOC107806983, LOC107806988, LOC107807051, LOC107807062, LOC107807075, LOC107807112, LOC107807117, LOC107807123, LOC107807144, LOC107807177,
LOC107807193, LOC107807234, LOC107807267, LOC107807281, LOC107807292, LOC107807309, LOC107807345, LOC107807401, LOC107807414, LOC107807549, LOC107807555, LOC107807565, LOC107807619, LOC107807632, LOC107807635, LOC107807680, LOC107807694, LOC107807705, LOC107807709, LOC107807809, LOC107807811, LOC107807836, LOC107807838, LOC107807843, LOC107807845,
LOC107807847, LOC107807870, LOC107807871, LOC107807919, LOC107807939, LOC107807942, LOC107808025, LOC107808030, LOC107808035, LOC107808069, LOC107808091, LOC107808138, LOC107808143, LOC107808215, LOC107808266, LOC107808273, LOC107808274, LOC107808289, LOC107808295, LOC107808329, LOC107808340, LOC107808353, LOC107808379, LOC107808437, LOC107808439,
LOC107808550, LOC107808553, LOC107808559, LOC107808562, LOC107808580, LOC107808600, LOC107808660, LOC107808671, LOC107808675, LOC107808709, LOC107808756, LOC107808783, LOC107808790, LOC107808797, LOC107808832, LOC107808833, LOC107808846, LOC107808863, LOC107808877, LOC107808902, LOC107808903, LOC107808991, LOC107809008, LOC107809032, LOC107809034,
LOC107809044, LOC107809057, LOC107809098, LOC107809174, LOC107809181, LOC107809211, LOC107809213, LOC107809227, LOC107809231, LOC107809261, LOC107809275, LOC107809303, LOC107809348, LOC107809374, LOC107809390, LOC107809395, LOC107809416, LOC107809451, LOC107809472, LOC107809529, LOC107809539, LOC107809540, LOC107809542, LOC107809549, LOC107809565,
LOC107809596, LOC107809627, LOC107809636, LOC107809665, LOC107809717, LOC107809768, LOC107809817, LOC107809820, LOC107809856, LOC107809866, LOC107809916, LOC107809923, LOC107809957, LOC107809967, LOC107810015, LOC107810019, LOC107810046, LOC107810056, LOC107810060, LOC107810103, LOC107810106, LOC107810147, LOC107810165, LOC107810194, LOC107810221,
LOC107810260, LOC107810262, LOC107810270, LOC107810286, LOC107810298, LOC107810305, LOC107810316, LOC107810322, LOC107810330, LOC107810339, LOC107810344, LOC107810420, LOC107810475, LOC107810509, LOC107810553, LOC107810571, LOC107810580, LOC107810584, LOC107810624, LOC107810674, LOC107810720, LOC107810726, LOC107810763, LOC107810843, LOC107810846,
LOC107810895, LOC107810920, LOC107810921, LOC107810924, LOC107810943, LOC107810949, LOC107810979, LOC107810999, LOC107811005, LOC107811057, LOC107811113, LOC107811116, LOC107811147, LOC107811160, LOC107811170, LOC107811174, LOC107811194, LOC107811292, LOC107811309, LOC107811369, LOC107811387, LOC107811404, LOC107811426, LOC107811435, LOC107811501,
LOC107811560, LOC107811561, LOC107811612, LOC107811613, LOC107811671, LOC107811734, LOC107811760, LOC107811794, LOC107811824, LOC107811838, LOC107811891, LOC107811924, LOC107811957, LOC107811958, LOC107811984, LOC107812040, LOC107812044, LOC107812149, LOC107812154, LOC107812155, LOC107812210, LOC107812215, LOC107812242, LOC107812274, LOC107812283,
LOC107812299, LOC107812314, LOC107812324, LOC107812359, LOC107812371, LOC107812394, LOC107812400, LOC107812412, LOC107812425, LOC107812483, LOC107812490, LOC107812493, LOC107812544, LOC107812554, LOC107812555, LOC107812566, LOC107812668, LOC107812697, LOC107812771, LOC107812781, LOC107812787, LOC107812788, LOC107812805, LOC107812808, LOC107812821,
LOC107812826, LOC107812828, LOC107812836, LOC107812864, LOC107812886, LOC107812896, LOC107812942, LOC107812952, LOC107812960, LOC107812962, LOC107812982, LOC107813046, LOC107813067, LOC107813077, LOC107813096, LOC107813103, LOC107813113, LOC107813157, LOC107813162, LOC107813164, LOC107813172, LOC107813271, LOC107813280, LOC107813336, LOC107813348,
LOC107813349, LOC107813417, LOC107813472, LOC107813501, LOC107813506, LOC107813512, LOC107813518, LOC107813558, LOC107813625, LOC107813705, LOC107813732, LOC107813760, LOC107813791, LOC107813818, LOC107813826, LOC107813845, LOC107813852, LOC107813860, LOC107813865, LOC107813871, LOC107813883, LOC107813886, LOC107813887, LOC107813894, LOC107813912,
LOC107813922, LOC107813975, LOC107814017, LOC107814029, LOC107814036, LOC107814076, LOC107814096, LOC107814157, LOC107814159, LOC107814175, LOC107814234, LOC107814287, LOC107814310, LOC107814336, LOC107814342, LOC107814353, LOC107814355, LOC107814369, LOC107814433, LOC107814435, LOC107814457, LOC107814476, LOC107814500, LOC107814509, LOC107814534,
LOC107814585, LOC107814595, LOC107814603, LOC107814624, LOC107814626, LOC107814657, LOC107814697, LOC107814719, LOC107814755, LOC107814761, LOC107814789, LOC107814791, LOC107814798, LOC107814806, LOC107814820, LOC107814845, LOC107814853, LOC107814882, LOC107814899, LOC107814913, LOC107814986, LOC107815105, LOC107815129, LOC107815173, LOC107815185,
LOC107815203, LOC107815208, LOC107815218, LOC107815229, LOC107815267, LOC107815300, LOC107815331, LOC107815348, LOC107815375, LOC107815410, LOC107815419, LOC107815434, LOC107815437, LOC107815442, LOC107815457, LOC107815463, LOC107815488, LOC107815504, LOC107815539, LOC107815543, LOC107815581, LOC107815583, LOC107815597, LOC107815652, LOC107815654,
LOC107815661, LOC107815664, LOC107815700, LOC107815725, LOC107815788, LOC107815796, LOC107815802, LOC107815814, LOC107815862, LOC107815865, LOC107815901, LOC107815915, LOC107815922, LOC107815926, LOC107815929, LOC107815963, LOC107815997, LOC107815998, LOC107816006, LOC107816021, LOC107816040, LOC107816051, LOC107816059, LOC107816069, LOC107816089,
LOC107816107, LOC107816109, LOC107816112, LOC107816121, LOC107816183, LOC107816187, LOC107816216, LOC107816237, LOC107816258, LOC107816305, LOC107816314, LOC107816345, LOC107816375, LOC107816387, LOC107816422, LOC107816484, LOC107816492, LOC107816497, LOC107816528, LOC107816585, LOC107816600, LOC107816629, LOC107816646, LOC107816743, LOC107816754,
LOC107816762, LOC107816793, LOC107816800, LOC107816804, LOC107816810, LOC107816840, LOC107816932, LOC107816945, LOC107816976, LOC107817005, LOC107817055, LOC107817057, LOC107817079, LOC107817144, LOC107817147, LOC107817178, LOC107817216, LOC107817229, LOC107817325, LOC107817386, LOC107817394, LOC107817411, LOC107817431, LOC107817439, LOC107817443,
LOC107817473, LOC107817506, LOC107817516, LOC107817534, LOC107817543, LOC107817548, LOC107817574, LOC107817585, LOC107817590, LOC107817635, LOC107817637, LOC107817660, LOC107817670, LOC107817703, LOC107817727, LOC107817794, LOC107817813, LOC107817842, LOC107817873, LOC107817874, LOC107817876, LOC107817879, LOC107817888, LOC107817920, LOC107817929,
LOC107817951, LOC107817971, LOC107817995, LOC107818013, LOC107818029, LOC107818030, LOC107818031, LOC107818066, LOC107818081, LOC107818091, LOC107818132, LOC107818174, LOC107818178, LOC107818240, LOC107818271, LOC107818281, LOC107818308, LOC107818310, LOC107818389, LOC107818477, LOC107818488, LOC107818496, LOC107818526, LOC107818556, LOC107818588,
LOC107818590, LOC107818599, LOC107818615, LOC107818672, LOC107818675, LOC107818679, LOC107818750, LOC107818791, LOC107818798, LOC107818805, LOC107818838, LOC107818843, LOC107818851, LOC107818903, LOC107818949, LOC107818975, LOC107818980, LOC107819011, LOC107819044, LOC107819051, LOC107819057, LOC107819088, LOC107819131, LOC107819156, LOC107819165,
LOC107819176, LOC107819224, LOC107819228, LOC107819261, LOC107819279, LOC107819300, LOC107819303, LOC107819304, LOC107819375, LOC107819413, LOC107819451, LOC107819485, LOC107819518, LOC107819531, LOC107819547, LOC107819565, LOC107819584, LOC107819599, LOC107819617, LOC107819677, LOC107819696, LOC107819704, LOC107819716, LOC107819723, LOC107819742,
LOC107819749, LOC107819764, LOC107819781, LOC107819784, LOC107819796, LOC107819804, LOC107819813, LOC107819828, LOC107819873, LOC107819931, LOC107819971, LOC107819982, LOC107819990, LOC107819995, LOC107820034, LOC107820099, LOC107820137, LOC107820151, LOC107820160, LOC107820184, LOC107820190, LOC107820207, LOC107820210, LOC107820242, LOC107820259,
LOC107820323, LOC107820346, LOC107820361, LOC107820396, LOC107820423, LOC107820425, LOC107820439, LOC107820487, LOC107820497, LOC107820530, LOC107820547, LOC107820549, LOC107820569, LOC107820587, LOC107820637, LOC107820687, LOC107820689, LOC107820700, LOC107820709, LOC107820715, LOC107820739, LOC107820742, LOC107820757, LOC107820769, LOC107820790,
LOC107820914, LOC107820963, LOC107820988, LOC107821011, LOC107821015, LOC107821028, LOC107821062, LOC107821153, LOC107821154, LOC107821177, LOC107821258, LOC107821270, LOC107821289, LOC107821299, LOC107821306, LOC107821321, LOC107821336, LOC107821337, LOC107821365, LOC107821375, LOC107821376, LOC107821408, LOC107821411, LOC107821442, LOC107821459,
LOC107821466, LOC107821471, LOC107821486, LOC107821493, LOC107821522, LOC107821560, LOC107821565, LOC107821571, LOC107821602, LOC107821682, LOC107821709, LOC107821755, LOC107821773, LOC107821781, LOC107821822, LOC107821842, LOC107821850, LOC107821863, LOC107821869, LOC107821880, LOC107821964, LOC107821982, LOC107822038, LOC107822049, LOC107822054,
LOC107822057, LOC107822128, LOC107822133, LOC107822143, LOC107822147, LOC107822152, LOC107822182, LOC107822215, LOC107822216, LOC107822271, LOC107822273, LOC107822354, LOC107822410, LOC107822481, LOC107822540, LOC107822649, LOC107822669, LOC107822674, LOC107822684, LOC107822692, LOC107822697, LOC107822720, LOC107822782, LOC107822798, LOC107822819,
LOC107822832, LOC107822857, LOC107822886, LOC107822887, LOC107822906, LOC107822916, LOC107822920, LOC107822945, LOC107823007, LOC107823052, LOC107823066, LOC107823077, LOC107823086, LOC107823091, LOC107823103, LOC107823108, LOC107823147, LOC107823168, LOC107823178, LOC107823187, LOC107823269, LOC107823281, LOC107823295, LOC107823300, LOC107823404,
LOC107823431, LOC107823462, LOC107823482, LOC107823486, LOC107823490, LOC107823514, LOC107823515, LOC107823664, LOC107823677, LOC107823699, LOC107823701, LOC107823710, LOC107823775, LOC107823817, LOC107823829, LOC107823855, LOC107823889, LOC107823923, LOC107823946, LOC107823997, LOC107824073, LOC107824121, LOC107824134, LOC107824137, LOC107824140,
LOC107824175, LOC107824185, LOC107824189, LOC107824246, LOC107824258, LOC107824309, LOC107824387, LOC107824396, LOC107824415, LOC107824439, LOC107824494, LOC107824504, LOC107824508, LOC107824537, LOC107824556, LOC107824567, LOC107824585, LOC107824610, LOC107824618, LOC107824623, LOC107824725, LOC107824740, LOC107824775, LOC107824821, LOC107824829,
LOC107824884, LOC107824910, LOC107824914, LOC107824916, LOC107825004, LOC107825093, LOC107825151, LOC107825159, LOC107825176, LOC107825181, LOC107825196, LOC107825242, LOC107825246, LOC107825287, LOC107825310, LOC107825319, LOC107825337, LOC107825351, LOC107825356, LOC107825359, LOC107825372, LOC107825380, LOC107825393, LOC107825504, LOC107825526,
LOC107825539, LOC107825576, LOC107825588, LOC107825608, LOC107825681, LOC107825718, LOC107825724, LOC107825736, LOC107825742, LOC107825746, LOC107825749, LOC107825782, LOC107825785, LOC107825794, LOC107825812, LOC107825823, LOC107825885, LOC107825898, LOC107825930, LOC107825961, LOC107825965, LOC107826038, LOC107826089, LOC107826095, LOC107826151,
LOC107826204, LOC107826257, LOC107826260, LOC107826285, LOC107826293, LOC107826297, LOC107826303, LOC107826310, LOC107826363, LOC107826409, LOC107826421, LOC107826423, LOC107826424, LOC107826436, LOC107826454, LOC107826473, LOC107826530, LOC107826563, LOC107826628, LOC107826638, LOC107826667, LOC107826690, LOC107826692, LOC107826695, LOC107826743,
LOC107826752, LOC107826801, LOC107826840, LOC107826841, LOC107826844, LOC107826845, LOC107826951, LOC107827011, LOC107827077, LOC107827104, LOC107827146, LOC107827147, LOC107827156, LOC107827178, LOC107827189, LOC107827222, LOC107827227, LOC107827243, LOC107827269, LOC107827358, LOC107827367, LOC107827368, LOC107827394, LOC107827475, LOC107827487,
LOC107827506, LOC107827512, LOC107827521, LOC107827555, LOC107827562, LOC107827572, LOC107827574, LOC107827614, LOC107827620, LOC107827687, LOC107827688, LOC107827741, LOC107827762, LOC107827824, LOC107827826, LOC107827841, LOC107827873, LOC107827909, LOC107827912, LOC107827918, LOC107827968, LOC107828022, LOC107828055, LOC107828185, LOC107828193,
LOC107828231, LOC107828270, LOC107828278, LOC107828334, LOC107828410, LOC107828416, LOC107828419, LOC107828425, LOC107828436, LOC107828451, LOC107828456, LOC107828519, LOC107828528, LOC107828548, LOC107828561, LOC107828575, LOC107828578, LOC107828621, LOC107828639, LOC107828641, LOC107828647, LOC107828652, LOC107828654, LOC107828706, LOC107828720,
LOC107828722, LOC107828745, LOC107828777, LOC107828795, LOC107828830, LOC107828840, LOC107828859, LOC107828861, LOC107828882, LOC107828898, LOC107828916, LOC107828919, LOC107828929, LOC107828930, LOC107828936, LOC107828948, LOC107828971, LOC107828979, LOC107829037, LOC107829100, LOC107829115, LOC107829138, LOC107829144, LOC107829157, LOC107829202,
LOC107829217, LOC107829247, LOC107829251, LOC107829293, LOC107829297, LOC107829301, LOC107829323, LOC107829341, LOC107829345, LOC107829350, LOC107829367, LOC107829368, LOC107829375, LOC107829389, LOC107829396, LOC107829414, LOC107829456, LOC107829540, LOC107829555, LOC107829567, LOC107829646, LOC107829685, LOC107829708, LOC107829753, LOC107829780,
LOC107829795, LOC107829822, LOC107829868, LOC107829897, LOC107829902, LOC107829964, LOC107829977, LOC107830013, LOC107830017, LOC107830036, LOC107830051, LOC107830080, LOC107830103, LOC107830154, LOC107830175, LOC107830185, LOC107830201, LOC107830216, LOC107830228, LOC107830230, LOC107830237, LOC107830247, LOC107830248, LOC107830379, LOC107830435,
LOC107830458, LOC107830462, LOC107830463, LOC107830498, LOC107830535, LOC107830537, LOC107830558, LOC107830687, LOC107830696, LOC107830697, LOC107830762, LOC107830763, LOC107830777, LOC107830796, LOC107830801, LOC107830840, LOC107830844, LOC107830850, LOC107830853, LOC107830882, LOC107830956, LOC107831066, LOC107831071, LOC107831104, LOC107831115,
LOC107831119, LOC107831132, LOC107831138, LOC107831155, LOC107831166, LOC107831171, LOC107831213, LOC107831231, LOC107831234, LOC107831285, LOC107831306, LOC107831320, LOC107831342, LOC107831360, LOC107831363, LOC107831375, LOC107831390, LOC107831399, LOC107831432, LOC107831473, LOC107831474, LOC107831522, LOC107831533, LOC107831584, LOC107831607,
LOC107831696, LOC107831709, LOC107831730, LOC107831733, LOC107831750, LOC107831772, LOC107831774, LOC107831787, LOC107831790, LOC107831838, LOC107831841, LOC107831852, LOC107831853, LOC107831906, LOC107831927, LOC107831960, LOC107831981, LOC107832050, LOC107832066, LOC107832118, LOC107832124, LOC107832140, LOC107832151, LOC107832152, LOC107832168,
LOC107832186, LOC107832203, LOC107832207, LOC107832232, LOC107832242, LOC107832303, LOC107832360, LOC107832368, LOC107832376, LOC107832379, LOC107832408, LOC107832416, LOC107832458, LOC107832463, LOC107832465, LOC107832488, LOC107832493, LOC107832500, LOC107832509, LOC107832534, LOC107832552, LOC107832574, LOC107832618, LOC107832677, LOC107832686,
LOC107832749, LOC107832754, LOC107832759, LOC107832765, LOC107832767, LOC107832796, LOC107832817, LOC107832818, nad4, nad5, NitaCp023, NitaCp072, NitaCp098, orf105, orf111b, orf112b, orf116, orf125, orf137, orf138a, orf159a, orf162, orf214, rps10, TRNAA-AGC,
TRNAA-UGC, TRNAC-GCA, TRNAD-GUC, TRNAE-CUC, TRNAE-UUC, TRNAG-CCC, TRNAG-GCC, TRNAK-CUU, TRNAK-UUU, TRNAL-AAG, TRNAL-CAA, TRNAM-CAU, TRNAP-AGG, TRNAQ-CUG, TRNAQ-UUG, TRNAR-CCU, TRNAR-UCG, TRNAR-UCU, TRNAS-AGA, TRNAS-CGA, TRNAS-GCU, TRNAV-AAC, TRNAV-CAC, TRNAW-CCA, TRNAY-GUA,
trnD(guc), trnE(uuc), trnfM, trnH(gug), trnS, ycf3

Regulon: LOC107785742 targets
